L-serine biosynthesis I

Organism: Dianthus caryophyllus
Source: CarnationCyc enzyme list, placed on PMN pathways by enzyme name (computationally predicted pathway/genome database)

Identifier: SERSYN-PWY
Pathway class: L-serine Biosynthesis
Linked pathways: 3-phospho-D-glycerate -> glycolysis I (from glucose 6-phosphate); L-serine -> L-tryptophan biosynthesis -> glycine biosynthesis I -> L-cysteine biosynthesis I; 3-phospho-D-glycerate -> Glycolysis
Evidence in the reference record: experimental

Summary (from the reference record of this pathway):
Serine biosynthesis in plants proceeds by two pathways, the so called phosphorylated pathway and the glycolate pathway. In the phosphorylated pathway (depicted here), serine is derived from 3-phosphoglycerate, an intermediate of glycolysis. This pathway also operates in bacteria, yeast, and animals. In the glycolate pathway, which is part of photorespiration (photorespiration), serine is derived from glycolate via glycine. The glycolate pathway dominates in the photosynthetic tissues. Most of the serine produced in this pathway continues with the photorespiration pathway and is returned to Calvin cycle via hydroxypyruvate and glycerate. The phosphorylated pathway is thought to contribute to serine biosynthesis in the dark and in non-photosynthetic tissues. Genes of the phosphorylated pathway are upregulated by high salinity, flood and cold. It indicates that the phosphorylated pathway is also important in supplying serine under environmental stresses.

Reaction steps:
1. 3-phospho-D-glycerate + NAD+ <=> H+ + 3-phosphooxypyruvate + NADH (EC 1.1.1.95; PGLYCDEHYDROG-RXN)
   enzyme: D-3-phosphoglycerate dehydrogenase, encoded by DCA29644, DCA61151, DCA49543
2. L-glutamate + 3-phosphooxypyruvate <=> O-phospho-L-serine + 2-oxoglutarate (EC 2.6.1.52; PSERTRANSAM-RXN)
   no enzyme is linked to this step in the database
3. O-phospho-L-serine + H2O => L-serine + phosphate (EC 3.1.3.3; RXN0-5114; location: periplasm (sensu Gram-negative Bacteria), cytosol)
   no enzyme is linked to this step in the database

Genes (3): DCA29644, DCA61151, DCA49543
